Organism: Roseimicrobium ORNL1, genome GCF_011044495.1 (Verrucomicrobiota); 4 of 4 orthologous groups of one pathway present.

- FhaC, Two-partner (type Vb) secretion system  protein, HlyB/FhaC/ShlB/HecB family (COG2831): G5S37_RS31135 (WP_165210660.1, 561 aa)
- TamB, Autotransporter translocation and assembly protein TamB (COG2911): G5S37_RS07240 (WP_165202232.1, 634 aa), G5S37_RS25695 (WP_165207972.1, 890 aa), G5S37_RS27770 (WP_165208821.1, 1494 aa)
- Hia, Type Vc autotransporter adhesin, Ata/Hia family (COG5295): G5S37_RS12460 (WP_165204335.1, 3959 aa)
- EstA, Secreted esterase EstA, contains T5SS autotransporter beta-barrel domain (COG5571): G5S37_RS00280 (WP_206026254.1, 1581 aa), G5S37_RS08680 (WP_165202766.1, 518 aa)

Pathway or system: Type V secretion system.
